Carbon fixation in photosynthetic organisms - Christensenella minuta
KEGG pathway cmiu00710
Organism: Christensenella minuta (Prokaryotes > Bacteria > Clostridia > Christensenella)
Genes are placed on KEGG's reference pathway by orthology. The organism may not use every step.
Class: Metabolism > Energy metabolism

Reductive pentose phosphate cycle (Calvin cycle) (module M00165, partly present)
Step 1: CO2 + D-Ribulose 1,5-bisphosphate => 3-Phospho-D-glycerate. Reaction R00024. No gene is listed for this step.
Step 2: 3-Phospho-D-glycerate => 3-Phospho-D-glyceroyl phosphate. ATP + 3-Phospho-D-glycerate <=> ADP + 3-Phospho-D-glyceroyl phosphate (R01512, EC 2.7.2.3). Catalysed by phosphoglycerate kinase: pgk (B1H56_08045).
Step 3: 3-Phospho-D-glyceroyl phosphate => D-Glyceraldehyde 3-phosphate. D-Glyceraldehyde 3-phosphate + Orthophosphate + NAD+ <=> 3-Phospho-D-glyceroyl phosphate + NADH + H+ (R01061, EC 1.2.1.12). Catalysed by glyceraldehyde 3-phosphate dehydrogenase (phosphorylating): gap (B1H56_00975).
Step 4: D-Glyceraldehyde 3-phosphate <=> Glycerone phosphate (R01015, EC 5.3.1.1). Catalysed by triosephosphate isomerase (TIM): B1H56_08040, B1H56_14070.
Step 5: D-Glyceraldehyde 3-phosphate + Glycerone phosphate => D-Fructose 1,6-bisphosphate. D-Fructose 1,6-bisphosphate <=> Glycerone phosphate + D-Glyceraldehyde 3-phosphate (R01068, EC 4.1.2.13). Catalysed by fructose-bisphosphate aldolase, class II: fba (B1H56_00960), B1H56_05180, B1H56_06330, B1H56_08575, B1H56_11715.
Step 6: D-Fructose 1,6-bisphosphate => D-Fructose 6-phosphate. D-Fructose 1,6-bisphosphate + H2O <=> D-Fructose 6-phosphate + Orthophosphate (R00762, EC 3.1.3.11). Catalysed by fructose-1,6-bisphosphatase III: B1H56_12605.
Step 7: D-Fructose 6-phosphate + D-Glyceraldehyde 3-phosphate <=> D-Erythrose 4-phosphate + D-Xylulose 5-phosphate (R01067, EC 2.2.1.1). Catalysed by transketolase: B1H56_01675, B1H56_01680, B1H56_02085, B1H56_02090, B1H56_08555, B1H56_08560, B1H56_11895, tkt (B1H56_12495), B1H56_13905, B1H56_13910.
Step 8: D-Erythrose 4-phosphate + Glycerone phosphate => Sedoheptulose 1,7-bisphosphate. Sedoheptulose 1,7-bisphosphate <=> Glycerone phosphate + D-Erythrose 4-phosphate (R01829, EC 4.1.2.13). Catalysed by fructose-bisphosphate aldolase, class II: fba, B1H56_05180, B1H56_06330, B1H56_08575, B1H56_11715.
Step 9: From the product of step 7: D-Erythrose 4-phosphate + D-Fructose 6-phosphate => Sedoheptulose 7-phosphate + D-Glyceraldehyde 3-phosphate. Sedoheptulose 7-phosphate + D-Glyceraldehyde 3-phosphate <=> D-Erythrose 4-phosphate + D-Fructose 6-phosphate (R08575, EC 2.2.1.2). Catalysed by transaldolase: B1H56_11990.
Step 10: From the product of step 8: Sedoheptulose 1,7-bisphosphate => Sedoheptulose 7-phosphate. Reaction R01845. No gene is listed for this step.
Step 11: Sedoheptulose 7-phosphate + D-Glyceraldehyde 3-phosphate <=> D-Ribose 5-phosphate + D-Xylulose 5-phosphate (R01641, EC 2.2.1.1). Catalysed by transketolase: B1H56_01675, B1H56_01680, B1H56_02085, B1H56_02090, B1H56_08555, B1H56_08560, B1H56_11895, tkt, B1H56_13905, B1H56_13910.
Step 12: D-Ribose 5-phosphate <=> D-Ribulose 5-phosphate (R01056, EC 5.3.1.6). Catalysed by ribose 5-phosphate isomerase B: rpiB (B1H56_00190).
Step 13: From the product of step 11: D-Xylulose 5-phosphate => D-Ribulose 5-phosphate. D-Ribulose 5-phosphate <=> D-Xylulose 5-phosphate (R01529, EC 5.1.3.1). Catalysed by ribulose-phosphate 3-epimerase: B1H56_04195, rpe (B1H56_13795).
Step 14: D-Ribulose 5-phosphate => D-Ribulose 1,5-bisphosphate. Reaction R01523. No gene is listed for this step.

Further reactions
  Pyruvate => Phosphoenolpyruvate. ATP + Pyruvate + Orthophosphate <=> AMP + Phosphoenolpyruvate + Diphosphate (R00206, EC 2.7.9.1). Catalysed by pyruvate, orthophosphate dikinase: B1H56_02845.
  Oxaloacetate => Phosphoenolpyruvate. ATP + Oxaloacetate <=> ADP + Phosphoenolpyruvate + CO2 (R00341, EC 4.1.1.49). Catalysed by phosphoenolpyruvate carboxykinase (ATP): pckA (B1H56_12425).
